Pyruvate oxidation in Fontisphaera persica B-154

Genome GCF_024832785.1 (Verrucomicrobiota); 8 of 10 orthologous groups present.

- AcoB, Pyruvate/2-oxoglutarate/acetoin dehydrogenase complex, dehydrogenase (E1) component, beta subunit (COG0022; EC 1.2.4.1): NXS98_RS16935 (WP_283846238.1, 321 aa)
- AceF, Pyruvate/2-oxoglutarate dehydrogenase complex, dihydrolipoamide acyltransferase (E2) component (COG0508; EC 2.3.1.12): NXS98_RS11290 (WP_283845082.1, 427 aa), NXS98_RS16930 (WP_283846237.1, 403 aa), NXS98_RS17370 (WP_283846323.1, 440 aa)
- PorA, Pyruvate:ferredoxin oxidoreductase or related 2-oxoacid:ferredoxin oxidoreductase, alpha subunit (COG0674; EC 1.2.7.1): NXS98_RS11215 (WP_283845067.1, 1196 aa), NXS98_RS12895 (WP_283845418.1, 614 aa)
- PorB, Pyruvate:ferredoxin oxidoreductase or related 2-oxoacid:ferredoxin oxidoreductase, beta subunit (COG1013; EC 1.2.7.1): NXS98_RS11215 (WP_283845067.1, 1196 aa), NXS98_RS12900 (WP_283845420.1, 312 aa)
- PorG, Pyruvate:ferredoxin oxidoreductase or related 2-oxoacid:ferredoxin oxidoreductase, gamma subunit (COG1014; EC 1.2.7.1): NXS98_RS02545 (WP_283846897.1, 164 aa), NXS98_RS11215 (WP_283845067.1, 1196 aa), NXS98_RS12895 (WP_283845418.1, 614 aa)
- AcoA, TPP-dependent pyruvate or acetoin dehydrogenase subunit alpha (COG1071; EC 1.2.4.1): NXS98_RS16940 (WP_283846239.1, 342 aa)
- PorD, Pyruvate:ferredoxin oxidoreductase or related 2-oxoacid:ferredoxin oxidoreductase, delta subunit (COG1144; EC 1.2.7.1): NXS98_RS00520 (WP_283846499.1, 176 aa)
- AceE, Pyruvate dehydrogenase complex, dehydrogenase (E1) component (COG2609; EC 1.2.4.1): NXS98_RS11495 (WP_283848165.1, 874 aa)
Not found in this genome: PflD (COG1882), PDC1 (COG3961)
